One subsystem of EMBL GEMs Lawsonia intracellularis PHE MN1 00, a genome-scale metabolic model of Lawsonia intracellularis PHE MN1 00: 5 reactions and 3 genes.
The model file names no subsystems; reactions are grouped by the subsystem or pathway that their identifiers have in BiGG, VMH, KEGG or MetaCyc, so a group may be only a fragment of its pathway.

1. LL-diaminopimelate aminotransferase, EC 2.6.1.83
   LL-2,6-Diaminoheptanedioate + 2-Oxoglutarate => L-Glutamate + H+ + H2O + 2,3,4,5-Tetrahydrodipicolinate  (cytosol)
   Genes: WP_011526519.1

2. Ornithine transacetylase, EC 2.3.1.35
   N2-Acetyl-L-ornithine + L-Glutamate <=> N-Acetyl-L-glutamate + Ornithine  (cytosol)
   Genes: WP_011526797.1

3. Phenylacetate-CoA ligase (hydroxyphenylacetate), EC 6.2.1.-
   ATP + CoA + 4-Hydroxyphenylacetate => AMP + Diphosphate + 4 Hydroxyphenylacetyl CoA C29H42N7O18P3S  (cytosol)
   Genes: WP_011526718.1

4. Phenylacetate-CoA ligase (indoleacetate)
   ATP + CoA + Indole 3 acetate => AMP + Diphosphate + S-2-(indol-3-yl)acetyl-CoA  (cytosol)
   Genes: WP_011526718.1

5. Pyridoxal-5-phosphate synthase
   Glyceraldehyde 3-phosphate + L-Glutamine + Alpha-D-Ribose 5-phosphate => L-Glutamate + H+ + 3 H2O + Phosphate + Pyridoxal 5'-phosphate  (cytosol)

Genes: WP_011526519.1, WP_011526797.1, WP_011526718.1

Subsystem: Amino Acid Metabolism